Limonene and pinene degradation in Vibrio rumoiensis
Subsystem of 76258.3 (emmamglass/ProbioticsAndWomensHealth), a genome-scale metabolic model of Vibrio rumoiensis. It holds 9 reactions and 9 genes.
The model file names no subsystems; reactions are grouped by the subsystem or pathway that their identifiers have in BiGG, VMH, KEGG or MetaCyc, so a group may be only a fragment of its pathway.
Identifiers like myv:G155_26930 are KEGG genes, often of other species, which seem to stand in for this genome's matching genes.

1. limonene,NADPH:oxygen oxidoreductase (rxn16230_c), EC 1.14.13.107
   (+)-Limonene + NADPH + O2 + H+ -> Limonene oxide + H2O + NADP  (cytosol)
   Genes: myv:G155_26930

2. (S)-limonene,NADH:oxygen oxidoreductase (rxn16222_c), EC 1.14.13.107
   Limonene + NADH + O2 + H+ -> (4S)-Limonene-1,2-epoxide + H2O + NAD  (cytosol)
   Genes: myv:G155_26930

3. Limonene 1,2-Monooxygenase (rxn04264_c), EC 1.14.13.107
   NADH + O2 + H+ + (+)-Limonene -> H2O + NAD + Limonene oxide  (cytosol)
   Genes: myv:G155_26930

4. (S)-limonene,NADPH:oxygen oxidoreductase (rxn16226_c), EC 1.14.13.107
   NADPH + O2 + H+ + Limonene -> H2O + NADP + (4S)-Limonene-1,2-epoxide  (cytosol)
   Genes: myv:G155_26930

5. 4-isopropenyl-7-methyloxepan-2-one lactonohydrolase (rxn14136_c), EC 3.1.1.83
   (4S,7R)-4-Isopropenyl-7-methyl-2-oxo-oxepanone + H2O -> (3S)-6-Hydroxy-3-isopropenyl-heptanoate + H+  (cytosol)
   Genes: lmoi:VV02_16325 or lmoi:VV02_08280 or kphy:AOZ06_24390

6. Perillyl-alcohol:NAD+ oxidoreductase (rxn02772_c), EC 1.1.1.144
   Perillyl alcohol + NAD <-> Perillaldehyde + NADH + H+  (cytosol)
   Genes: ag:AAC25032

7. Aldehyde:NAD+ oxidoreductase (rxn04234_c), EC 1.2.1.3
   H2O + NAD + Perillaldehyde <-> Perillic acid + NADH + 2 H+  (cytosol)
   Genes: sld:T261_0279 or bxe:Bxe_A0172

8. trans-2-Methyl-5-isopropylhexa-2,5-dienoyl-CoA hydro-lyase (rxn04275_c), EC 4.2.1.17
   trans-2-Methyl-5-isopropylhexa-2,5-dienoyl-CoA + H2O <-> 3-Hydroxy-2,6-dimethyl-5-methylene-heptanoyl-CoA  (cytosol)
   Genes: vtu:IX91_04825 or vni:VIBNI_A0032

9. cis-2-Methyl-5-isopropylhexa-2,5-dienoyl-CoA hydro-lyase (rxn04274_c), EC 4.2.1.17
   cis-2-Methyl-5-isopropylhexa-2,5-dienoyl-CoA + H2O <-> 3-Hydroxy-2,6-dimethyl-5-methylene-heptanoyl-CoA  (cytosol)
   Genes: vtu:IX91_04825 or vni:VIBNI_A0032